Dimethylallyl diphosphate biosynthesis in Nocardioides mesophilus

Class: Isoprenoid biosynthesis. Proteins placed by automatic annotation (unreviewed entries).

Sub-pathway: dimethylallyl diphosphate from (2E)-4-hydroxy-3-methylbutenyl diphosphate
Step 1 of 1: 4-hydroxy-3-methylbut-2-enyl diphosphate reductase (EC 1.17.7.4). Genes: ispH (H9L09_14050, A0A7G9RHH8)
  isopentenyl diphosphate + 2 oxidized [2Fe-2S]-[ferredoxin] + H2O = (2E)-4-hydroxy-3-methylbut-2-enyl diphosphate + 2 reduced [2Fe-2S]-[ferredoxin] + 2 H(+) [RHEA:24488]
  dimethylallyl diphosphate + 2 oxidized [2Fe-2S]-[ferredoxin] + H2O = (2E)-4-hydroxy-3-methylbut-2-enyl diphosphate + 2 reduced [2Fe-2S]-[ferredoxin] + 2 H(+) [RHEA:24825]

Sub-pathway: dimethylallyl diphosphate from isopentenyl diphosphate
Step 1 of 1: isopentenyl-diphosphate Delta-isomerase (EC 5.3.3.2). Genes: idi (H9L09_03210, A0A7G9RCZ6)
  isopentenyl diphosphate = dimethylallyl diphosphate [RHEA:23284]
